Sulfur metabolism in Hyphomonas oceanitis SCH89
Subsystem of EMBL GEMs Hyphomonas oceanitis SCH89, a genome-scale metabolic model of Hyphomonas oceanitis SCH89. It holds 3 reactions and 2 genes.
The model file names no subsystems; reactions are grouped by the subsystem or pathway that their identifiers have in BiGG, VMH, KEGG or MetaCyc, so a group may be only a fragment of its pathway.

- Aminoacetaldehyde + H2O + Nicotinamide adenine dinucleotide -> Glycine + 2 H+ + Nicotinamide adenine dinucleotide - reduced in the cytosol. Aminoacetaldehyde oxidation, encoded by WP_035536114.1.
- Adenosine 5'-phosphosulfate + Reduced thioredoxin -> AMP + 2 H+ + Sulfite + Oxidized thioredoxin in the cytosol. Adenosine 5'-phosphosulfate reductase; (EC 1.8.4.10), encoded by WP_051624401.1.
- 3 Menaquinol 8 [cytosol] + 2 H+ [periplasm] + Sulfite [periplasm] -> 3 Menaquinone 8 [cytosol] + 3 H2O [periplasm] + Hydrogen sulfide [periplasm]. Sulfite reductase (menaquinol) periplasmic, no gene assigned.

Genes: WP_035536114.1, WP_051624401.1